Regulon: Rsa1.0_00073.1_g00017.1 targets
Species: Raphanus sativus
Database: PlantRegMap
Method: promoter motif matches that lie in conserved elements or pass the FunTFBS conservation filter

Targets with a functional binding site (FunTFBS) (66):
Rsa1.0_00336.1_g00010.1 Rsa1.0_00364.1_g00003.1 Rsa1.0_00333.1_g00013.1 Rsa1.0_02251.1_g00006.1 Rsa1.0_01466.1_g00004.1 Rsa1.0_00098.1_g00031.1 Rsa1.0_00373.1_g00013.1 Rsa1.0_00100.1_g00027.1 Rsa1.0_00067.1_g00020.1 Rsa1.0_01257.1_g00004.1 Rsa1.0_06227.1_g00001.1 Rsa1.0_00551.1_g00015.1 Rsa1.0_00533.1_g00014.1 Rsa1.0_00562.1_g00014.1 Rsa1.0_00364.1_g00002.1 Rsa1.0_00071.1_g00029.1 Rsa1.0_00789.1_g00001.1 Rsa1.0_01916.1_g00007.1 Rsa1.0_00900.1_g00005.1 Rsa1.0_00965.1_g00007.1 Rsa1.0_00570.1_g00006.1 Rsa1.0_00552.1_g00005.1 Rsa1.0_04233.1_g00001.1 Rsa1.0_02379.1_g00005.1 Rsa1.0_01116.1_g00005.1
Rsa1.0_01123.1_g00007.1 Rsa1.0_00790.1_g00010.1 Rsa1.0_01123.1_g00006.1 Rsa1.0_00194.1_g00011.1 Rsa1.0_00098.1_g00018.1 Rsa1.0_03599.1_g00002.1 Rsa1.0_04794.1_g00004.1 Rsa1.0_00533.1_g00013.1 Rsa1.0_02949.1_g00003.1 Rsa1.0_02846.1_g00003.1 Rsa1.0_00094.1_g00012.1 Rsa1.0_00947.1_g00001.1 Rsa1.0_00363.1_g00022.1 Rsa1.0_00725.1_g00003.1 Rsa1.0_00277.1_g00014.1 Rsa1.0_02703.1_g00002.1 Rsa1.0_00146.1_g00007.1 Rsa1.0_00016.1_g00022.1 Rsa1.0_00542.1_g00003.1 Rsa1.0_00027.1_g00043.1 Rsa1.0_04352.1_g00002.1 Rsa1.0_00038.1_g00035.1 Rsa1.0_02493.1_g00005.1 Rsa1.0_03420.1_g00004.1 Rsa1.0_00187.1_g00018.1
Rsa1.0_01257.1_g00005.1 Rsa1.0_00551.1_g00016.1 Rsa1.0_04588.1_g00005.1 Rsa1.0_06596.1_g00002.1 Rsa1.0_00625.1_g00010.1 Rsa1.0_06547.1_g00001.1 Rsa1.0_02984.1_g00003.1 Rsa1.0_00422.1_g00020.1 Rsa1.0_00503.1_g00013.1 Rsa1.0_03602.1_g00003.1 Rsa1.0_00301.1_g00037.1 Rsa1.0_06013.1_g00002.1 Rsa1.0_02406.1_g00011.1 Rsa1.0_00615.1_g00012.1 Rsa1.0_01283.1_g00005.1 Rsa1.0_00156.1_g00003.1

Targets with a motif in a conserved element (145):
Rsa1.0_06083.1_g00003.1, Rsa1.0_01281.1_g00009.1, Rsa1.0_00179.1_g00062.1, Rsa1.0_00394.1_g00003.1, Rsa1.0_00016.1_g00077.1, Rsa1.0_00449.1_g00007.1, Rsa1.0_00238.1_g00018.1, Rsa1.0_00531.1_g00001.1, Rsa1.0_01488.1_g00008.1, Rsa1.0_00073.1_g00007.1, Rsa1.0_02050.1_g00002.1, Rsa1.0_00486.1_g00004.1, Rsa1.0_04783.1_g00001.1, Rsa1.0_00422.1_g00019.1, Rsa1.0_00042.1_g00006.1, Rsa1.0_03258.1_g00003.1, Rsa1.0_00016.1_g00060.1, Rsa1.0_00813.1_g00017.1, Rsa1.0_01521.1_g00010.1, Rsa1.0_00171.1_g00010.1, Rsa1.0_00480.1_g00022.1, Rsa1.0_00010.1_g00019.1, Rsa1.0_00675.1_g00003.1, Rsa1.0_00215.1_g00003.1, Rsa1.0_00193.1_g00006.1,
Rsa1.0_00514.1_g00007.1, Rsa1.0_01136.1_g00008.1, Rsa1.0_00251.1_g00019.1, Rsa1.0_00744.1_g00004.1, Rsa1.0_00467.1_g00012.1, Rsa1.0_00377.1_g00013.1, Rsa1.0_01315.1_g00004.1, Rsa1.0_01175.1_g00002.1, Rsa1.0_05346.1_g00004.1, Rsa1.0_03362.1_g00002.1, Rsa1.0_00890.1_g00011.1, Rsa1.0_03545.1_g00004.1, Rsa1.0_00258.1_g00001.1, Rsa1.0_00942.1_g00008.1, Rsa1.0_01376.1_g00005.1, Rsa1.0_00144.1_g00016.1, Rsa1.0_00827.1_g00009.1, Rsa1.0_05339.1_g00003.1, Rsa1.0_00008.1_g00007.1, Rsa1.0_00524.1_g00002.1, Rsa1.0_00239.1_g00008.1, Rsa1.0_00662.1_g00021.1, Rsa1.0_00003.1_g00045.1, Rsa1.0_03740.1_g00003.1, Rsa1.0_02605.1_g00007.1,
Rsa1.0_04867.1_g00003.1, Rsa1.0_00556.1_g00022.1, Rsa1.0_01908.1_g00001.1, Rsa1.0_00965.1_g00009.1, Rsa1.0_00065.1_g00062.1, Rsa1.0_00744.1_g00005.1, Rsa1.0_01360.1_g00005.1, Rsa1.0_04005.1_g00003.1, Rsa1.0_05293.1_g00006.1, Rsa1.0_02926.1_g00003.1, Rsa1.0_01236.1_g00001.1, Rsa1.0_00222.1_g00009.1, Rsa1.0_00026.1_g00052.1, Rsa1.0_00547.1_g00011.1, Rsa1.0_05837.1_g00001.1, Rsa1.0_03313.1_g00002.1, Rsa1.0_00161.1_g00037.1, Rsa1.0_01947.1_g00004.1, Rsa1.0_00099.1_g00002.1, Rsa1.0_00965.1_g00008.1, Rsa1.0_00065.1_g00013.1, Rsa1.0_00047.1_g00016.1, Rsa1.0_00698.1_g00002.1, Rsa1.0_02415.1_g00001.1, Rsa1.0_00383.1_g00033.1,
Rsa1.0_00001.1_g00051.1, Rsa1.0_00378.1_g00004.1, Rsa1.0_00083.1_g00034.1, Rsa1.0_07010.1_g00002.1, Rsa1.0_02198.1_g00006.1, Rsa1.0_02503.1_g00007.1, Rsa1.0_00037.1_g00016.1, Rsa1.0_01361.1_g00004.1, Rsa1.0_00025.1_g00038.1, Rsa1.0_01097.1_g00008.1, Rsa1.0_01485.1_g00002.1, Rsa1.0_00063.1_g00026.1, Rsa1.0_00354.1_g00019.1, Rsa1.0_01724.1_g00006.1, Rsa1.0_00577.1_g00013.1, Rsa1.0_00036.1_g00035.1, Rsa1.0_04920.1_g00002.1, Rsa1.0_01249.1_g00021.1, Rsa1.0_00725.1_g00004.1, Rsa1.0_02625.1_g00010.1, Rsa1.0_01078.1_g00019.1, Rsa1.0_00810.1_g00003.1, Rsa1.0_00071.1_g00052.1, Rsa1.0_06615.1_g00001.1, Rsa1.0_00392.1_g00007.1,
Rsa1.0_00006.1_g00020.1, Rsa1.0_02398.1_g00011.1, Rsa1.0_02050.1_g00001.1, Rsa1.0_00291.1_g00013.1, Rsa1.0_00323.1_g00033.1, Rsa1.0_02602.1_g00006.1, Rsa1.0_06417.1_g00001.1, Rsa1.0_03740.1_g00004.1, Rsa1.0_01176.1_g00004.1, Rsa1.0_00970.1_g00005.1, Rsa1.0_05051.1_g00003.1, Rsa1.0_00099.1_g00003.1, Rsa1.0_03885.1_g00005.1, Rsa1.0_01360.1_g00006.1, Rsa1.0_03898.1_g00008.1, Rsa1.0_00481.1_g00014.1, Rsa1.0_00001.1_g00018.1, Rsa1.0_00451.1_g00044.1, Rsa1.0_00116.1_g00014.1, Rsa1.0_00116.1_g00020.1, Rsa1.0_04697.1_g00004.1, Rsa1.0_01529.1_g00006.1, Rsa1.0_03545.1_g00005.1, Rsa1.0_01023.1_g00008.1, Rsa1.0_00362.1_g00031.1,
Rsa1.0_05474.1_g00003.1, Rsa1.0_00016.1_g00076.1, Rsa1.0_06083.1_g00002.1, Rsa1.0_00070.1_g00032.1, Rsa1.0_01519.1_g00004.1, Rsa1.0_00128.1_g00010.1, Rsa1.0_00055.1_g00043.1, Rsa1.0_01937.1_g00011.1, Rsa1.0_01234.1_g00006.1, Rsa1.0_00394.1_g00026.1, Rsa1.0_00047.1_g00002.1, Rsa1.0_00332.1_g00018.1, Rsa1.0_00467.1_g00009.1, Rsa1.0_03163.1_g00004.1, Rsa1.0_01339.1_g00003.1, Rsa1.0_00003.1_g00046.1, Rsa1.0_01958.1_g00011.1, Rsa1.0_02621.1_g00010.1, Rsa1.0_00688.1_g00008.1, Rsa1.0_03831.1_g00001.1
